MapMan bin: Phytohormone action > gibberellin > modification and degradation > SAM-dependent carboxyl methyltransferase (GAMT)
Species: Elaeis guineensis
Database: MapMan bin assignment (PLAZA 5.0)
Identifier: 11.6.3.2
Parent bin: Phytohormone action > gibberellin > modification and degradation

Genes assigned to this bin (1):
- p5.00_sc00003_p0389
